L-asparagine biosynthesis in Drosophila willistoni

Class: Amino-acid biosynthesis. Proteins placed by automatic annotation (unreviewed entries).

Sub-pathway: L-asparagine from L-aspartate (L-Gln route)
Step 1 of 1: asparagine synthase (glutamine-hydrolyzing) (EC 6.3.5.4). Genes: Dwil\GK16811 (Dwil_GK16811, B4ML67), Dwil\GK12497 (Dwil_GK12497, B4N3B1)
  L-aspartate + L-glutamine + ATP + H2O = L-asparagine + L-glutamate + AMP + diphosphate + H(+) [RHEA:12228]
